Pathway: Lysine biosynthesis - Bartonella kosoy
KEGG pathway bky00300
Organism: Bartonella kosoy (Prokaryotes > Bacteria > Alphaproteobacteria > Bartonella)
The steps and any description are KEGG's general ones. This genome's genes are matched to them by orthology.
Class: Metabolism > Amino acid metabolism

Lysine biosynthesis, succinyl-DAP pathway, aspartate => lysine (module M00016, complete in this genome):
Step 1: L-Aspartate => 4-Phospho-L-aspartate. ATP + L-Aspartate <=> ADP + 4-Phospho-L-aspartate (R00480, EC 2.7.2.4). Catalysed by aspartate kinase: D1093_04700.
Step 2: 4-Phospho-L-aspartate => L-Aspartate 4-semialdehyde. L-Aspartate 4-semialdehyde + Orthophosphate + NADP+ <=> 4-Phospho-L-aspartate + NADPH + H+ (R02291, EC 1.2.1.11). Catalysed by aspartate-semialdehyde dehydrogenase: D1093_08545.
Step 3: L-Aspartate 4-semialdehyde => (2S,4S)-4-Hydroxy-2,3,4,5-tetrahydrodipicolinate. L-Aspartate 4-semialdehyde + Pyruvate <=> (2S,4S)-4-Hydroxy-2,3,4,5-tetrahydrodipicolinate + H2O (R10147, EC 4.3.3.7). Catalysed by 4-hydroxy-tetrahydrodipicolinate synthase: D1093_05415.
Step 4: (2S,4S)-4-Hydroxy-2,3,4,5-tetrahydrodipicolinate => 2,3,4,5-Tetrahydrodipicolinate. 2,3,4,5-Tetrahydrodipicolinate + NAD+ + H2O <=> (2S,4S)-4-Hydroxy-2,3,4,5-tetrahydrodipicolinate + NADH + H+ (R04198, EC 1.17.1.8). Catalysed by 4-hydroxy-tetrahydrodipicolinate reductase: D1093_08290. Alternatively: 2,3,4,5-Tetrahydrodipicolinate + NADP+ + H2O <=> (2S,4S)-4-Hydroxy-2,3,4,5-tetrahydrodipicolinate + NADPH + H+ (R04199, EC 1.17.1.8). Catalysed by 4-hydroxy-tetrahydrodipicolinate reductase: D1093_08290.
Step 5: 2,3,4,5-Tetrahydrodipicolinate => N-Succinyl-2-L-amino-6-oxoheptanedioate. Succinyl-CoA + 2,3,4,5-Tetrahydrodipicolinate + H2O <=> CoA + N-Succinyl-2-L-amino-6-oxoheptanedioate (R04365, EC 2.3.1.117). Catalysed by 2,3,4,5-tetrahydropyridine-2,6-dicarboxylate N-succinyltransferase: dapD (D1093_01675).
Step 6: N-Succinyl-2-L-amino-6-oxoheptanedioate <=> N-Succinyl-LL-2,6-diaminoheptanedioate. N-Succinyl-LL-2,6-diaminoheptanedioate + 2-Oxoglutarate <=> N-Succinyl-2-L-amino-6-oxoheptanedioate + L-Glutamate (R04475, EC 2.6.1.17). Catalysed by acetylornithine/N-succinyldiaminopimelate aminotransferase: D1093_01850.
Step 7: N-Succinyl-LL-2,6-diaminoheptanedioate => LL-2,6-Diaminoheptanedioate. N-Succinyl-LL-2,6-diaminoheptanedioate + H2O <=> Succinate + LL-2,6-Diaminoheptanedioate (R02734, EC 3.5.1.18). Catalysed by succinyl-diaminopimelate desuccinylase: dapE (D1093_01585).
Step 8: LL-2,6-Diaminoheptanedioate <=> meso-2,6-Diaminoheptanedioate (R02735, EC 5.1.1.7). Catalysed by diaminopimelate epimerase: D1093_01295.
Step 9: meso-2,6-Diaminoheptanedioate => L-Lysine. meso-2,6-Diaminoheptanedioate <=> L-Lysine + CO2 (R00451, EC 4.1.1.20). Catalysed by diaminopimelate decarboxylase: lysA (D1093_01080).

Further reactions:
  meso-2,6-Diaminoheptanedioate => UDP-N-acetylmuramoyl-L-alanyl-gamma-D-glutamyl-meso-2,6-diaminopimelate. ATP + UDP-N-acetylmuramoyl-L-alanyl-D-glutamate + meso-2,6-Diaminoheptanedioate <=> ADP + Orthophosphate + UDP-N-acetylmuramoyl-L-alanyl-gamma-D-glutamyl-meso-2,6-diaminopimelate (R02788, EC 6.3.2.13). Catalysed by UDP-N-acetylmuramoyl-L-alanyl-D-glutamate--2,6-diaminopimelate ligase: D1093_07890.
  UDP-N-acetylmuramoyl-L-alanyl-gamma-D-glutamyl-meso-2,6-diaminopimelate => UDP-N-acetylmuramoyl-L-alanyl-D-glutamyl-6-carboxy-L-lysyl-D-alanyl-D-alanine. ATP + UDP-N-acetylmuramoyl-L-alanyl-gamma-D-glutamyl-meso-2,6-diaminopimelate + D-Alanyl-D-alanine <=> ADP + Orthophosphate + UDP-N-acetylmuramoyl-L-alanyl-D-glutamyl-6-carboxy-L-lysyl-D-alanyl-D-alanine (R04617, EC 6.3.2.10). Catalysed by UDP-N-acetylmuramoyl-tripeptide--D-alanyl-D-alanine ligase: D1093_07885.
  L-Homoserine <=> L-Aspartate 4-semialdehyde. L-Homoserine + NAD+ <=> L-Aspartate 4-semialdehyde + NADH + H+ (R01773, EC 1.1.1.3). Catalysed by homoserine dehydrogenase: D1093_03970.
  L-Homoserine <=> L-Aspartate 4-semialdehyde. L-Homoserine + NADP+ <=> L-Aspartate 4-semialdehyde + NADPH + H+ (R01775, EC 1.1.1.3). Catalysed by homoserine dehydrogenase: D1093_03970.

Compounds on the reference map, across all species:
Acetyl-CoA; 2-Oxoglutarate; L-Lysine; L-Aspartate; L-Homoserine; 2-Oxoadipate; L-Aspartate 4-semialdehyde; N6-(L-1,3-Dicarboxypropyl)-L-lysine; LL-2,6-Diaminoheptanedioate; meso-2,6-Diaminoheptanedioate; L-2-Aminoadipate; (R)-2-Hydroxybutane-1,2,4-tricarboxylate; 4-Phospho-L-aspartate; L-2-Amino-6-oxoheptanedioate; 2,3,4,5-Tetrahydrodipicolinate; (Z)-But-1-ene-1,2,4-tricarboxylate; L-2-Aminoadipate 6-semialdehyde; N6-Acetyl-LL-2,6-diaminoheptanedioate; N-Succinyl-LL-2,6-diaminoheptanedioate; N-Succinyl-2-L-amino-6-oxoheptanedioate; UDP-N-acetylmuramoyl-L-alanyl-gamma-D-glutamyl-meso-2,6-diaminopimelate; UDP-N-acetylmuramoyl-L-alanyl-D-glutamyl-6-carboxy-L-lysyl-D-alanyl-D-alanine; alpha-Aminoadipoyl-S-acyl enzyme; N-Acetyl-L-2-amino-6-oxopimelate; L-2-Aminoadipate adenylate; Homoisocitrate; L-Pyrrolysine; LysW-gamma-L-alpha-aminoadipate; LysW-gamma-L-alpha-aminoadipyl 6-phosphate; LysW-gamma-L-alpha-aminoadipate 6-semialdehyde; LysW-gamma-L-lysine; (2S,4S)-4-Hydroxy-2,3,4,5-tetrahydrodipicolinate; (2R,3R)-3-Methylornithine; (2R,3R)-3-Methylornithinyl-N6-lysine; (2R,3R)-3-Methylglutamyl-5-semialdehyde-N6-lysine

Modules complete in this genome:
  Lysine biosynthesis, succinyl-DAP pathway, aspartate => lysine (M00016)

Related pathways:
  Glycolysis / Gluconeogenesis; Citrate cycle (TCA cycle); Alanine, aspartate and glutamate metabolism; Glycine, serine and threonine metabolism; Lysine degradation; Peptidoglycan biosynthesis; Pyruvate metabolism
